N-acetylneuraminate degradation in Volucribacter psittacicida

Class: Amino-sugar metabolism. Proteins placed by automatic annotation (unreviewed entries).

Sub-pathway: D-fructose 6-phosphate from N-acetylneuraminate
Step 1 of 5: N-acetylneuraminate lyase (EC 4.1.3.3). Genes: nanA (EV694_1598, A0A4R1FUL6)
  aceneuramate = aldehydo-N-acetyl-D-mannosamine + pyruvate [RHEA:23296]
Step 2 of 5: N-acylmannosamine kinase (EC 2.7.1.60). Genes: nanK (EV694_1595, A0A4R1FSL6)
  an N-acyl-D-mannosamine + ATP = an N-acyl-D-mannosamine 6-phosphate + ADP + H(+) [RHEA:23832]
Step 3 of 5: N-acylglucosamine-6-phosphate 2-epimerase (EC 5.1.3.9). Genes: nanE (EV694_1594, A0A4R1FRR1)
  an N-acyl-D-glucosamine 6-phosphate = an N-acyl-D-mannosamine 6-phosphate [RHEA:23932]
Step 5 of 5: glucosamine-6-phosphate deaminase (EC 3.5.99.6). Genes: nagB (EV694_0541, A0A4R1G5P7)
  alpha-D-glucosamine 6-phosphate + H2O = beta-D-fructose 6-phosphate + NH4(+) [RHEA:12172]
